NPTX2
Organism: Ovis aries

Receptors in cell-cell communication lists:
- NPTXR: listed by ConnectomeDB2025; inferred from the human pair; PMID 30833544, 9261167